Organism: Enhydra lutris kenyoni. Proteins placed by automatic annotation (unreviewed entries).

Sub-pathway: CTP from cytidine
Step 1 of 3: uridine/cytidine kinase (EC 2.7.1.48). Genes: LOC111141436 (A0A2Y9ILX5), LOC111145573 (A0A2Y9J5I7), LOC111151023 (A0A2Y9JTP4)
  uridine + ATP = UMP + ADP + H(+) [RHEA:16825]
  cytidine + ATP = CMP + ADP + H(+) [RHEA:24674]
Step 1 of 3: uridine/cytidine kinase (EC 2.7.1.48). Genes: LOC111141436 (A0A2Y9ILX8), LOC111145573 (A0A2Y9J5Q8)
  cytidine + ATP = CMP + ADP + H(+) [RHEA:24674]
  uridine + ATP = UMP + ADP + H(+) [RHEA:16825]

Pathway: CTP biosynthesis via salvage pathway (pyrimidine metabolism) in Enhydra lutris kenyoni.
